# ErbB signaling pathway - Struthio camelus australis (South African ostrich)
KEGG pathway scam04012
Organism: Struthio camelus australis (South African ostrich) (Eukaryotes > Animals > Birds > Palaeognathae)
Genes are placed on KEGG's reference pathway by orthology. The organism may not use every step.
Class: Environmental Information Processing > Signal transduction

[Interactions and regulation (reference wiring, genes placed by orthology)]
  EGF activates EGFR.
  EGFR activates PLCG1/PLCG2/104142512 [PLCG1], CRKL/CRK and SHC1/SHC3/SHC4 by phosphorylation.
  EGFR activates SRC and GRB2.
  PLCG1/PLCG2/104142512 [PLCG1] is linked to CAMK2D/CAMK2G/CAMK2A via D-myo-Inositol 1,4,5-trisphosphate.
  PLCG1/PLCG2/104142512 [PLCG1] is linked to PRKCA/PRKCB via Diacylglycerol.
  SRC activates PTK2 by phosphorylation.
  CRKL/CRK activates ABL1/ABL2.
  SHC1/SHC3/SHC4 activates GRB2.
  GRB2 activates SOS2/SOS1.
  SOS2/SOS1 activates HRAS/KRAS/NRAS.
  HRAS/KRAS/NRAS activates BRAF/RAF1.
  BRAF/RAF1 activates MAP2K1/MAP2K2 by phosphorylation.
  MAP2K1/MAP2K2 activates MAPK1 by phosphorylation.
  GRB2 activates GAB1.
  GAB1 activates PIK3CA group (PIK3CA, PIK3CB, PIK3CD, PIK3R2, PIK3R1, PIK3R3).
  PIK3CA group is linked to AKT3/AKT2/AKT1 via Phosphatidylinositol-3,4,5-trisphosphate.
  AKT3/AKT2/AKT1 activates MTOR by phosphorylation.
  AKT3/AKT2/AKT1 inhibits GSK3B, CDKN1B and CDKN1A/104146605 [CDKN1A] by phosphorylation.
  MTOR activates RPS6KB1/104151153 [RPS6KB] by phosphorylation.
  MTOR inhibits EIF4EBP1 by phosphorylation.
  EGFR activates PLCG1/PLCG2/104142512 [PLCG1], CBL/CBLB and CRKL/CRK by phosphorylation.
  EGFR activates SRC and GRB2.
  EGFR acts indirectly on NCK2.
  NCK2 activates PAK1 group (PAK1, PAK2, PAK3, PAK7, PAK6).
  PAK1 group acts indirectly on MAP2K4.
  MAP2K4 activates MAPK9/MAPK10/MAPK8 by phosphorylation.
  MAPK9/MAPK10/MAPK8 activates JUN by phosphorylation.
  AREG activates EGFR.
  HBEGF activates EGFR and ERBB4.
  ERBB4 activates SHC1/SHC3/SHC4 by phosphorylation.
  ERBB4 activates GRB2 and PIK3CA group.
  104149939 [EREG] activates EGFR and ERBB4.
  104151802 [NRG1]/104152301 [NRG1] activates ERBB4.
  NRG2 activates ERBB4.
  NRG3 activates ERBB4.
  NRG4 activates ERBB4.
  ERBB4 activates SHC1/SHC3/SHC4 by phosphorylation.
  ERBB4 activates GRB2 and PIK3CA group.

[Genes]
  EGF (104138015): pro-epidermal growth factor isoform X1 [K04357]
  AREG (104149946): amphiregulin [K09782]
  EGFR (104147043): epidermal growth factor receptor isoform X1 [K04361; EC 2.7.10.1]
  104142512: 1-phosphatidylinositol 4,5-bisphosphate phosphodiesterase gamma-1-like [K01116; EC 3.1.4.11]
  PLCG1 (104141709): 1-phosphatidylinositol 4,5-bisphosphate phosphodiesterase gamma-1 isoform X1 [K01116; EC 3.1.4.11]
  PLCG2 (104149338): 1-phosphatidylinositol 4,5-bisphosphate phosphodiesterase gamma-2 [K05859; EC 3.1.4.11]
  CAMK2D (104138027): calcium/calmodulin-dependent protein kinase type II subunit delta isoform X1 [K04515; EC 2.7.11.17]
  CAMK2G (104141763): calcium/calmodulin-dependent protein kinase type II subunit gamma isoform X1 [K04515; EC 2.7.11.17]
  CAMK2A (104142190): calcium/calmodulin-dependent protein kinase type II subunit alpha [K04515; EC 2.7.11.17]
  PRKCA (104146830): protein kinase C alpha type [K02677; EC 2.7.11.13]
  PRKCB (104139169): protein kinase C beta type [K19662; EC 2.7.11.13]
  CBL (104141124): E3 ubiquitin-protein ligase CBL [K04707; EC 2.3.2.27]
  CBLB (104144225): E3 ubiquitin-protein ligase CBL-B [K22517; EC 2.3.2.27]
  SRC (104141741): proto-oncogene tyrosine-protein kinase Src [K05704; EC 2.7.10.2]
  PTK2 (104149888): LOW QUALITY PROTEIN: focal adhesion kinase 1 [K05725; EC 2.7.10.2]
  CRKL (104152239): crk-like protein [K04438]
  CRK (104144724): adapter molecule crk [K04438]
  ABL1 (104138266): tyrosine-protein kinase ABL1 isoform X1 [K06619; EC 2.7.10.2]
  ABL2 (104142723): Abelson tyrosine-protein kinase 2 [K08887; EC 2.7.10.2]
  NCK2 (104143359): cytoplasmic protein NCK2 [K19862]
  PAK1 (104152779): serine/threonine-protein kinase PAK 1 [K04409; EC 2.7.11.1]
  PAK2 (104138943): serine/threonine-protein kinase PAK 2 [K04410; EC 2.7.11.1]
  PAK3 (104150961): serine/threonine-protein kinase PAK 3 [K05733; EC 2.7.11.1]
  PAK7 (104143468): serine/threonine-protein kinase PAK 7 [K05736; EC 2.7.11.1]
  PAK6 (104141482): serine/threonine-protein kinase PAK 6 [K05735; EC 2.7.11.1]
  MAP2K4 (104147585): dual specificity mitogen-activated protein kinase kinase 4 isoform X1 [K04430; EC 2.7.12.2]
  MAPK9 (104142382): mitogen-activated protein kinase 9 isoform X1 [K04440; EC 2.7.11.24]
  MAPK10 (104145156): mitogen-activated protein kinase 10 [K04440; EC 2.7.11.24]
  MAPK8 (104146010): mitogen-activated protein kinase 8 isoform X1 [K04440; EC 2.7.11.24]
  JUN (104152786): transcription factor AP-1 [K04448]
  HBEGF (104140067): proheparin-binding EGF-like growth factor [K08523]
  104149939: proepiregulin-like isoform X1 [K09784]
  104151802: pro-neuregulin-1, membrane-bound isoform-like [K05455]
  104152301: pro-neuregulin-1, membrane-bound isoform [K05455]
  NRG2 (104140069): LOW QUALITY PROTEIN: pro-neuregulin-2, membrane-bound isoform [K05456]
  ERBB4 (104153020): receptor tyrosine-protein kinase erbB-4 [K05085; EC 2.7.10.1]
  SHC1 (104147743): LOW QUALITY PROTEIN: SHC-transforming protein 1 [K06279]
  SHC3 (104150288): SHC-transforming protein 3 isoform X1 [K17448]
  SHC4 (104148257): SHC-transforming protein 4 isoform X1 [K17449]
  GRB2 (104138567): growth factor receptor-bound protein 2 [K04364]
  SOS2 (104145513): son of sevenless homolog 2 [K03099]
  SOS1 (104151819): son of sevenless homolog 1 [K03099]
  HRAS (104143715): GTPase HRas [K02833]
  KRAS (104154112): GTPase KRas isoform X1 [K07827]
  NRAS (104142365): GTPase NRas [K07828]
  BRAF (104147394): serine/threonine-protein kinase B-raf [K04365; EC 2.7.11.1]
  RAF1 (104152703): RAF proto-oncogene serine/threonine-protein kinase [K04366; EC 2.7.11.1]
  MAP2K1 (104139226): dual specificity mitogen-activated protein kinase kinase 1 isoform X1 [K04368; EC 2.7.12.2]
  MAP2K2 (104145759): dual specificity mitogen-activated protein kinase kinase 2 isoform X1 [K04369; EC 2.7.12.2]
  MAPK1 (104138865): LOW QUALITY PROTEIN: mitogen-activated protein kinase 1 [K04371; EC 2.7.11.24]
  GAB1 (104153382): GRB2-associated-binding protein 1 isoform X1 [K09593]
  NRG3 (104152645): pro-neuregulin-3, membrane-bound isoform [K05457]
  NRG4 (104148362): pro-neuregulin-4, membrane-bound isoform [K05458]
  PIK3CA (104149966): phosphatidylinositol 4,5-bisphosphate 3-kinase catalytic subunit alpha isoform [K00922; EC 2.7.1.153]
  PIK3CB (104143574): phosphatidylinositol 4,5-bisphosphate 3-kinase catalytic subunit beta isoform [K00922; EC 2.7.1.153]
  PIK3CD (104141884): LOW QUALITY PROTEIN: phosphatidylinositol 4,5-bisphosphate 3-kinase catalytic subunit delta isoform [K00922; EC 2.7.1.153]
  PIK3R2 (104145800): phosphatidylinositol 3-kinase regulatory subunit beta [K02649]
  PIK3R1 (104152968): phosphatidylinositol 3-kinase regulatory subunit alpha isoform X1 [K02649]
  PIK3R3 (104147993): phosphatidylinositol 3-kinase regulatory subunit gamma [K02649]
  AKT3 (104150063): RAC-gamma serine/threonine-protein kinase isoform X1 [K04456; EC 2.7.11.1]
  AKT2 (104141153): RAC-beta serine/threonine-protein kinase [K04456; EC 2.7.11.1]
  AKT1 (104144489): RAC-alpha serine/threonine-protein kinase [K04456; EC 2.7.11.1]
  MTOR (104141871): serine/threonine-protein kinase mTOR [K07203; EC 2.7.11.1]
  104151153: ribosomal protein S6 kinase beta-2-like [K04688; EC 2.7.11.1]
  RPS6KB1 (104142771): ribosomal protein S6 kinase beta-1 [K04688; EC 2.7.11.1]
  EIF4EBP1 (104148749): eukaryotic translation initiation factor 4E-binding protein 1 [K07205]
  GSK3B (104153693): glycogen synthase kinase-3 beta [K03083; EC 2.7.11.26]
  CDKN1B (104146602): cyclin-dependent kinase inhibitor 1B [K06624]
  CDKN1A (104142556): cyclin-dependent kinase inhibitor 1 [K06625]
  104146605: cyclin-dependent kinase inhibitor 1-like isoform X1 [K06625]
